Biotin metabolism - Flaviflexus ciconiae
KEGG pathway flh00780
Organism: Flaviflexus ciconiae (Prokaryotes > Bacteria > Actinomycetota > Flaviflexus)
Genes are placed on KEGG's reference pathway by orthology. The organism may not use every step.
Class: Metabolism > Metabolism of cofactors and vitamins

[Reactions]
* 3-Ketoglutaryl-[acp] methyl ester => 3-Hydroxyglutaryl-[acp] methyl ester. 3-Ketoglutaryl-[acp] methyl ester + NADPH + H+ <=> 3-Hydroxyglutaryl-[acp] methyl ester + NADP+ (R10116, EC 1.1.1.100). Catalysed by 3-oxoacyl-[acyl-carrier protein] reductase: EJ997_09820, EJ997_02755.
* 3-Ketopimeloyl-[acp] methyl ester => 3-Hydroxypimeloyl-[acp] methyl ester. 3-Ketopimeloyl-[acp] methyl ester + NADPH + H+ <=> 3-Hydroxypimeloyl-[acp] methyl ester + NADP+ (R10120, EC 1.1.1.100). Catalysed by 3-oxoacyl-[acyl-carrier protein] reductase: EJ997_09820, EJ997_02755.
* Biotin => Biotinyl-5'-AMP. ATP + Biotin <=> Diphosphate + Biotinyl-5'-AMP (R01074, EC 6.3.4.15). Catalysed by BirA family transcriptional regulator, biotin operon repressor / biotin---[acetyl-CoA-carboxylase] ligase: EJ997_08730.
* Biotinyl-5'-AMP => Holo-[carboxylase]. Biotinyl-5'-AMP + Apo-[carboxylase] <=> AMP + Holo-[carboxylase] (R05145, EC 6.3.4.15). Catalysed by BirA family transcriptional regulator, biotin operon repressor / biotin---[acetyl-CoA-carboxylase] ligase: EJ997_08730.
